Alternate Carbon Metabolism in Geobacter daltonii FRC 32
Subsystem of EMBL GEMs Geobacter daltonii FRC 32, a genome-scale metabolic model of Geobacter daltonii FRC 32. It holds 63 reactions and 71 genes.
The model file names no subsystems; reactions are grouped by the subsystem or pathway that their identifiers have in BiGG, VMH, KEGG or MetaCyc, so a group may be only a fragment of its pathway.

1. 5-dehydro-D-gluconate reductase (5DGLCNR), EC 1.1.1.69
   5-Dehydro-D-gluconate + H+ + Nicotinamide adenine dinucleotide phosphate - reduced ⇌ D-Gluconate + Nicotinamide adenine dinucleotide phosphate  (cytosol)
   Genes: WP_012645217.1

2. Arabinose-5-phosphate isomerase (A5PISO), EC 5.3.1.13
   D-Ribulose 5-phosphate ⇌ D-Arabinose 5-phosphate  (cytosol)
   Genes: WP_012647358.1

3. Acetaldehyde:ferredoxin oxidoreductase (ACAFDOR)
   Acetaldehyde + H2O + Ferredoxin (oxidized form 4:2) → Acetate + 3 H+ + Ferredoxin (reduced form 4:2)  (cytosol)
   Genes: WP_012645369.1

4. Butyraldehyde:ferredoxin oxidoreductase (BUTAFDOR)
   Butanal + H2O + Ferredoxin (oxidized form 4:2) ⇌ Butyrate (n-C4:0) + 3 H+ + Ferredoxin (reduced form 4:2)  (cytosol)
   Genes: WP_012645369.1

5. Pyruvate synthase (POR3b)
   2-Oxobutanoate + Coenzyme A + Ferredoxin (oxidized form 4:2) ⇌ CO2 + H+ + Propanoyl-CoA + Ferredoxin (reduced form 4:2)  (cytosol)
   Genes: WP_012648074.1 and WP_012648075.1 and WP_012648076.1 and WP_083767158.1

6. 4-methyl-2-oxopentaoate dehydrogenase (ferredoxin) (VOR1b)
   4-Methyl-2-oxopentanoate + Coenzyme A + Ferredoxin (oxidized form 4:2) ⇌ CO2 + H+ + Isovaleryl-CoA + Ferredoxin (reduced form 4:2)  (cytosol)
   Genes: WP_012648074.1 and WP_012648075.1 and WP_012648076.1 and WP_083767158.1

7. 3-methyl-2-oxobutanoate dehydrogenase (ferredoxin) (VOR2b)
   3-Methyl-2-oxobutanoate + Coenzyme A + Ferredoxin (oxidized form 4:2) ⇌ CO2 + H+ + Isobutyryl-CoA + Ferredoxin (reduced form 4:2)  (cytosol)
   Genes: WP_012648074.1 and WP_012648075.1 and WP_012648076.1 and WP_083767158.1

8. 3-methyl-2-oxopentanoate dehydrogenase (ferredoxin) (VOR3b)
   (S)-3-Methyl-2-oxopentanoate + Coenzyme A + Ferredoxin (oxidized form 4:2) ⇌ CO2 + H+ + 2-Methylbutanoyl-CoA + Ferredoxin (reduced form 4:2)  (cytosol)
   Genes: WP_012648074.1 and WP_012648075.1 and WP_012648076.1 and WP_083767158.1

9. 3-oxoacid CoA-transferase (Succinyl-CoA: 3-methylbutanoate) (OCOAT2r)
   Succinyl-CoA + 3-Methylbutanoic acid ⇌ Succinate + Isovaleryl-CoA  (cytosol)
   Genes: WP_012647277.1 or WP_012647683.1

10. Methylisocitrate lyase (MCITL2), EC 4.1.3.30
   Methylisocitrate ⇌ Pyruvate + Succinate  (cytosol)

11. Propanoyl-CoA: succinate CoA-transferase (PPCSCT), EC 2.8.3.1
   Propanoyl-CoA + Succinate → Propionate (n-C3:0) + Succinyl-CoA  (cytosol)
   Genes: WP_012645611.1

12. Acetate-CoA ligase (ADP-forming) (ACCOAL), EC 6.2.1.13
   ATP + Coenzyme A + Propionate (n-C3:0) → ADP + Phosphate + Propanoyl-CoA  (cytosol)

13. 2-methylcitrate synthase (MCITS), EC 2.3.3.5
   H2O + Oxaloacetate + Propanoyl-CoA → 2-Methylcitrate + Coenzyme A + H+  (cytosol)
   Genes: WP_012645612.1

14. 2-methylcitrate dehydratase (MCITD), EC 4.2.1.79
   2-Methylcitrate → Cis-2-Methylaconitate + H2O  (cytosol)

15. 2-methylisocitrate dehydratase (MICITDr), EC 4.2.1.99
   Cis-2-Methylaconitate + H2O ⇌ Methylisocitrate  (cytosol)
   Genes: WP_012647037.1 or WP_012647736.1

16. Phosphate acetyltransferase (PTA2), EC 2.3.1.8
   Phosphate + Propanoyl-CoA → Coenzyme A + Propanoyl phosphate  (cytosol)
   Genes: WP_012646712.1

17. Propionate kinase (PPAKr), EC 2.7.2.15
   ADP + Propanoyl phosphate ⇌ ATP + Propionate (n-C3:0)  (cytosol)
   Genes: WP_041267424.1

18. Methylmalonyl-CoA mutase (MMM2), EC 5.4.99.2
   Succinyl-CoA → (R)-Methylmalonyl-CoA  (cytosol)
   Genes: WP_012645931.1 and WP_012648213.1

19. Methylmalonyl-CoA epimerase (MME), EC 5.1.99.1
   (R)-Methylmalonyl-CoA ⇌ (S)-Methylmalonyl-CoA  (cytosol)
   Genes: WP_012645932.1

20. Methylmalonyl-CoA decarboxylase (MMCD), EC 4.1.1.9
   H+ + (S)-Methylmalonyl-CoA → CO2 + Propanoyl-CoA  (cytosol)

21. N-acetylmuramate 6-phosphate hydrolase (ACM6PH), EC 4.2.1.126
   N-acetylmuramate 6-phosphate + H2O → N-Acetyl-D-glucosamine 6-phosphate + D-Lactate  (cytosol)

22. N-acetylmannosamine 6-phosphate epimerase (AMANAPEr), EC 5.1.3.9
   N-Acetyl-D-mannosamine 6-phosphate ⇌ N-Acetyl-D-glucosamine 6-phosphate  (cytosol)

23. Alcohol dehydrogenase (methanol) (ALCD1), EC 1.1.1.244
   Methanol + Nicotinamide adenine dinucleotide ⇌ Formaldehyde + H+ + Nicotinamide adenine dinucleotide - reduced  (cytosol)
   Genes: WP_012645363.1

24. Alcohol dehydrogenase (glycerol) (ALCD19), EC 1.1.1.72
   D-Glyceraldehyde + H+ + Nicotinamide adenine dinucleotide - reduced ⇌ Glycerol + Nicotinamide adenine dinucleotide  (cytosol)
   Genes: WP_012645368.1

25. Alcohol dehydrogenase (butanol) (ALCD4), EC 1.1.1, 1.1.1.-
   Nicotinamide adenine dinucleotide + Butanol ⇌ Butanal + H+ + Nicotinamide adenine dinucleotide - reduced  (cytosol)
   Genes: WP_012645363.1 or WP_012645368.1

26. Aldehyde dehydrogenase (acetaldehyde, NAD) (ALDD2x), EC 1.2.1.5
   Acetaldehyde + H2O + Nicotinamide adenine dinucleotide → Acetate + 2 H+ + Nicotinamide adenine dinucleotide - reduced  (cytosol)
   Genes: WP_012648724.1

27. Allantoate amidohydrolase (ALLTAMH), EC 3.5.3.9
   Allantoate + 2 H+ + 2 H2O → CO2 + 2 Ammonium + (-)-Ureidoglycolate  (cytosol)

28. N-acetyl-D-mannosamine kinase (AMANK), EC 2.7.1.60
   N-Acetyl-D-mannosamine + ATP → N-Acetyl-D-mannosamine 6-phosphate + ADP + H+  (cytosol)
   Genes: WP_012647366.1

29. L-fucose isomerase (ARABDI), EC 5.3.1.3
   D Arabinose ⇌ D-Ribulose  (cytosol)
   Genes: WP_012647838.1

30. Arginine deiminase (ARGDr), EC 3.5.3.6
   L-Arginine + H2O → L-Citrulline + Ammonium  (cytosol)
   Genes: WP_012646102.1

31. 3,5-cyclic-nucleotide phosphodiesterase (CDGUNPD)
   H2O + Cyclic diguanosine monophosphate → H+ + 5-Phosphoguanylyl(3->5)guanosine  (cytosol)
   Genes: WP_012645153.1 or WP_012645951.1 or WP_012646112.1 or WP_012646797.1 or WP_012647354.1 or WP_012647380.1 or WP_012647478.1 or WP_012647600.1 or WP_012647748.1 or WP_012647846.1 or WP_012648525.1 or WP_012648578.1 or WP_012648604.1 or WP_012648628.1 or WP_012648770.1 or WP_012648856.1

32. 2,4-dihydroxyhept-2-ene-1,7-dioic acid aldolase (DHEDAA), EC 4.1.2.52
   2,4-Dihydroxyhept-2-enedioate → Pyruvate + Succinic semialdehyde  (cytosol)

33. Glycerol-3-phosphate dehydrogenase (NADP) (G3PD2), EC 1.1.1.94
   Glycerol 3-phosphate + Nicotinamide adenine dinucleotide phosphate ⇌ Dihydroxyacetone phosphate + H+ + Nicotinamide adenine dinucleotide phosphate - reduced  (cytosol)
   Genes: WP_041267206.1

34. Alkaline phosphatase (ALKP), EC 3.1.3.2
   Dihydroxyacetone phosphate + H2O → Dihydroxyacetone + Phosphate  (cytosol)
   Genes: WP_012646295.1

35. Hydroxypyruvate isomerase (HPYRI), EC 5.3.1.22
   Hydroxypyruvate ⇌ 2-Hydroxy-3-oxopropanoate  (cytosol)

36. Tartronate semialdehyde reductase (TRSARr), EC 1.1.1.60
   2-Hydroxy-3-oxopropanoate + H+ + Nicotinamide adenine dinucleotide - reduced ⇌ (R)-Glycerate + Nicotinamide adenine dinucleotide  (cytosol)

37. Hydroxypyruvate reductase (NADH) (HPYRRx), EC 1.1.1.81
   H+ + Hydroxypyruvate + Nicotinamide adenine dinucleotide - reduced → (R)-Glycerate + Nicotinamide adenine dinucleotide  (cytosol)
   Genes: WP_012646141.1

38. Ketoinositol reductase (INOSR)
   Myo-Inositol + Nicotinamide adenine dinucleotide phosphate ⇌ H+ + Nicotinamide adenine dinucleotide phosphate - reduced + 2-Inosose  (cytosol)

39. 2-Oxobutanoate formate lyase (OBTFL), EC 2.3.1.54
   2-Oxobutanoate + Coenzyme A → Formate + Propanoyl-CoA  (cytosol)
   Genes: WP_012648328.1 and WP_012648329.1

40. Phenylacetate-CoA ligase (PACCOAL), EC 6.2.1.30
   ATP + Coenzyme A + Phenylacetic acid → AMP + Phenylacetyl-CoA + Diphosphate  (cytosol)
   Genes: WP_012646151.1 or WP_012647873.1 or WP_012647881.1

41. Phosphoglycolate phosphatase (PGLYCP), EC 3.1.3.18
   2-Phosphoglycolate + H2O → Glycolate + Phosphate  (cytosol)
   Genes: WP_012645233.1 or WP_012647266.1

42. Glycolate oxidase (GLYCTO3)
   Glycolate + Menaquinone 8 → Glyoxylate + Menaquinol 8  (cytosol)
   Genes: WP_012645925.1 and WP_041267059.1

43. Glycine transaminase (GLYTA), EC 2.6.1.44
   L-Glutamate + Glyoxylate → 2-Oxoglutarate + Glycine  (cytosol)
   Genes: WP_012646108.1

44. Phosphomannomutase (PMANM), EC 5.4.2.8
   D-Mannose 1-phosphate ⇌ D-Mannose 6-phosphate  (cytosol)
   Genes: WP_012648122.1 or WP_012648873.1

45. Mannose-6-phosphate isomerase (MAN6PI), EC 5.3.1.8
   D-Mannose 6-phosphate ⇌ D-Fructose 6-phosphate  (cytosol)
   Genes: WP_012646097.1 or WP_012647009.1 or WP_083767134.1

46. Propanal:ferredoxin oxidoreductase (PPAAFDOR)
   H2O + Propanal + Ferredoxin (oxidized form 4:2) → 3 H+ + Propionate (n-C3:0) + Ferredoxin (reduced form 4:2)  (cytosol)
   Genes: WP_012645369.1

47. Phosphopentomutase (PPM), EC 5.4.2, 5.4.2.2, 5.4.2.7
   Alpha-D-Ribose 1-phosphate ⇌ Alpha-D-Ribose 5-phosphate  (cytosol)
   Genes: WP_012648122.1 or WP_012648873.1

48. UDPglucose 4-epimerase (UDPG4E), EC 5.1.3.2
   UDPglucose ⇌ UDPgalactose  (cytosol)
   Genes: WP_012645384.1 or WP_012646546.1 or WP_012647210.1 or WP_012647211.1 or WP_012648311.1 or WP_012648312.1 or WP_012648498.1

49. UDPglucose--hexose-1-phosphate uridylyltransferase (UGLT), EC 2.7.7.12
   Alpha-D-Galactose 1-phosphate + UDPglucose ⇌ D-Glucose 1-phosphate + UDPgalactose  (cytosol)
   Genes: WP_012646099.1

50. Phosphoglucomutase (PGMT), EC 5.4.2.5
   D-Glucose 1-phosphate ⇌ D-Glucose 6-phosphate  (cytosol)
   Genes: WP_012648069.1 or WP_012648122.1 or WP_012648873.1

51. Amylomaltase (maltotriose) (AMALT1), EC 2.4.1.25
   Maltose + Maltotriose → D-Glucose + Maltotetraose  (cytosol)
   Genes: WP_012646975.1

52. Amylomaltase (maltotetraose) (AMALT2), EC 2.4.1.25
   Maltose + Maltotetraose → D-Glucose + Maltopentaose  (cytosol)
   Genes: WP_012646975.1

53. Amylomaltase (maltopentaose) (AMALT3), EC 2.4.1.25
   Maltose + Maltopentaose → D-Glucose + Maltohexaose  (cytosol)
   Genes: WP_012646975.1

54. Amylomaltase (maltohexaose) (AMALT4), EC 2.4.1.25
   Maltose + Maltohexaose → D-Glucose + Maltoheptaose  (cytosol)
   Genes: WP_012646975.1

55. Maltooligosyltrehalose synthase (maltoheptaose) (MOTS4)
   Maltoheptaose → Maltopentaosyltrehalose  (cytosol)
   Genes: WP_012646306.1

56. Maltooligosyltrehalose trehalohydrolase (maltopentaosyltrehalose) (MOTH4)
   H2O + Maltopentaosyltrehalose → Maltopentaose + Trehalose  (cytosol)
   Genes: WP_012646304.1

57. Maltooligosyltrehalose synthase (maltopentaose) (MOTS2)
   Maltopentaose → Maltotriosyltrehalose  (cytosol)
   Genes: WP_012646306.1

58. Maltooligosyltrehalose trehalohydrolase (maltotriosyltrehalose) (MOTH2)
   H2O + Maltotriosyltrehalose → Maltotriose + Trehalose  (cytosol)
   Genes: WP_012646304.1

59. Maltose trehalose isomerase (MTI), EC 5.4.99.16
   Trehalose ⇌ Maltose  (cytosol)
   Genes: WP_012646308.1

60. Maltooligosyltrehalose synthase (maltohexaose) (MOTS3)
   Maltohexaose → Maltotetraosyltrehalose  (cytosol)
   Genes: WP_012646306.1

61. Maltooligosyltrehalose trehalohydrolase (maltotetraosyltrehalose) (MOTH3)
   H2O + Maltotetraosyltrehalose → Maltotetraose + Trehalose  (cytosol)
   Genes: WP_012646304.1

62. Maltooligosyltrehalose synthase (maltotetraose) (MOTS1)
   Maltotetraose → Maltosyltrehalose  (cytosol)
   Genes: WP_012646306.1

63. Maltooligosyltrehalose trehalohydrolase (maltosyltrehalose) (MOTH1)
   H2O + Maltosyltrehalose → Maltose + Trehalose  (cytosol)
   Genes: WP_012646304.1